Organism: Arabidopsis thaliana
Source: MapMan bin assignment (PLAZA 5.0)

Isochorismate synthase (2):
EDS16, ICS2

MapMan bin: Phytohormone action > salicylic acid > biosynthesis
Identifier: 11.8.1
Parent bin: Phytohormone action > salicylic acid
Child terms with annotated genes: Phytohormone action > salicylic acid > biosynthesis > isochorismate synthase (2)
